Glycerophospholipid metabolism in Flavobacterium frigidarium
Subsystem of Flavobacterium_frigidarium_A8_bc54_testmultiplegenomes (TheMEMOLab/SalmonMicrobialGenomeAtlas_SMGA), a genome-scale metabolic model of Flavobacterium frigidarium. It holds 5 reactions and 8 genes.
The model file names no subsystems; reactions are grouped by the subsystem or pathway that their identifiers have in BiGG, VMH, KEGG or MetaCyc, so a group may be only a fragment of its pathway.

reaction | equation | compartment | EC | gene rule | PMID
sn Glycero 3 phosphocholine glycerophosphohydrolase | H2O + Sn-Glycero-3-phosphocholine -> H+ + Glycerol 3-phosphate + Choline | cytosol | 3.1.4.2, 3.1.4.46 | Flavobacterium_frigidarium_A8_bc54__testmultiplegenomes.RAST.CDS.1897 or Flavobacterium_frigidarium_A8_bc54__testmultiplegenomes.RAST.CDS.4321 or Flavobacterium_frigidarium_A8_bc54__testmultiplegenomes.RAST.CDS.4322 or Flavobacterium_frigidarium_A8_bc54__testmultiplegenomes.RAST.CDS.45 or Flavobacterium_frigidarium_A8_bc54__testmultiplegenomes.RAST.CDS.4323 or Flavobacterium_frigidarium_A8_bc54__testmultiplegenomes.RAST.CDS.1426 | -
sn Glycerol 3 phosphate NAD plus 2 oxidoreductase | NAD+ + Glycerol 3-phosphate <-> H+ + NADH + Dihydroxyacetone phosphate | cytosol | 1.1.1.8, 1.1.1.94 | Flavobacterium_frigidarium_A8_bc54__testmultiplegenomes.RAST.CDS.765 | -
sn Glycerol 3 phosphate NADP plus 2 oxidoreductase | NADP+ + Glycerol 3-phosphate <-> H+ + NADPH + Dihydroxyacetone phosphate | cytosol | 1.1.1.94 | Flavobacterium_frigidarium_A8_bc54__testmultiplegenomes.RAST.CDS.765 | -
CTP sn glycerol 3 phosphate cytidylyltransferase | CTP + Glycerol 3-phosphate -> Diphosphate + CDPglycerol | cytosol | 2.7.7.39 | Flavobacterium_frigidarium_A8_bc54__testmultiplegenomes.RAST.CDS.2841 | -
sn Glycero 3 phosphoethanolamine glycerophosphohydrolase | H2O + Sn-Glycero-3-phosphoethanolamine -> H+ + Glycerol 3-phosphate + Ethanolamine | cytosol | 3.1.4.2, 3.1.4.46 | Flavobacterium_frigidarium_A8_bc54__testmultiplegenomes.RAST.CDS.1426 or Flavobacterium_frigidarium_A8_bc54__testmultiplegenomes.RAST.CDS.45 or Flavobacterium_frigidarium_A8_bc54__testmultiplegenomes.RAST.CDS.4323 or Flavobacterium_frigidarium_A8_bc54__testmultiplegenomes.RAST.CDS.4321 or Flavobacterium_frigidarium_A8_bc54__testmultiplegenomes.RAST.CDS.4322 or Flavobacterium_frigidarium_A8_bc54__testmultiplegenomes.RAST.CDS.1897 | -

Genes: Flavobacterium_frigidarium_A8_bc54__testmultiplegenomes.RAST.CDS.765, Flavobacterium_frigidarium_A8_bc54__testmultiplegenomes.RAST.CDS.2841, Flavobacterium_frigidarium_A8_bc54__testmultiplegenomes.RAST.CDS.1897, Flavobacterium_frigidarium_A8_bc54__testmultiplegenomes.RAST.CDS.4321, Flavobacterium_frigidarium_A8_bc54__testmultiplegenomes.RAST.CDS.4322, Flavobacterium_frigidarium_A8_bc54__testmultiplegenomes.RAST.CDS.45, Flavobacterium_frigidarium_A8_bc54__testmultiplegenomes.RAST.CDS.4323, Flavobacterium_frigidarium_A8_bc54__testmultiplegenomes.RAST.CDS.1426